Protoporphyrin-IX biosynthesis in Endobacterium cereale

Class: Porphyrin-containing compound metabolism. Proteins placed by automatic annotation (unreviewed entries).

Sub-pathway: 5-aminolevulinate from glycine
Step 1 of 1: 5-aminolevulinate synthase (EC 2.3.1.37). Genes: hemA (GAO09_17585, A0A6A8ADN1)
  succinyl-CoA + glycine + H(+) = 5-aminolevulinate + CO2 + CoA [RHEA:12921]

Sub-pathway: coproporphyrinogen-III from 5-aminolevulinate
Step 1 of 4: porphobilinogen synthase (EC 4.2.1.24). Genes: hemB (GAO09_20525, A0A6A8AB38)
  2 5-aminolevulinate = porphobilinogen + 2 H2O + H(+) [RHEA:24064]
Step 2 of 4: hydroxymethylbilane synthase (EC 2.5.1.61). Genes: hemC (GAO09_17840, A0A6A8AGH9)
  4 porphobilinogen + H2O = hydroxymethylbilane + 4 NH4(+) [RHEA:13185]
Step 4 of 4: uroporphyrinogen decarboxylase (EC 4.1.1.37). Genes: hemE (GAO09_08080, A0A6A8A9T8)
  uroporphyrinogen III + 4 H(+) = coproporphyrinogen III + 4 CO2 [RHEA:19865]

Sub-pathway: protoporphyrinogen-IX from coproporphyrinogen-III (AdoMet route)
Step 1 of 1: coproporphyrinogen dehydrogenase (EC 1.3.98.3). Genes: hemN (GAO09_01080, A0A6A8A5Y5)
  coproporphyrinogen III + 2 S-adenosyl-L-methionine = protoporphyrinogen IX + 2 5'-deoxyadenosine + 2 L-methionine + 2 CO2 [RHEA:15425]

Sub-pathway: protoporphyrinogen-IX from coproporphyrinogen-III (O2 route)
Step 1 of 1: coproporphyrinogen oxidase (EC 1.3.3.3). Genes: hemF (GAO09_27070, A0A6A8AFV7)
  coproporphyrinogen III + O2 + 2 H(+) = protoporphyrinogen IX + 2 CO2 + 2 H2O [RHEA:18257]

Sub-pathway: protoporphyrin-IX from protoporphyrinogen-IX
Step 1 of 1. Genes: hemJ (GAO09_08075, A0A6A8A483), GAO09_11035 (A0A6A8A9J6), GAO09_25820 (A0A6A8AHY6)
  protoporphyrinogen IX + 3 A = protoporphyrin IX + 3 AH2 [RHEA:62000]
